MapMan bin: Lipid metabolism > glycerolipid metabolism > glycerolipid degradation > glycerol metabolism > NAD-dependent glycerol-3-phosphate dehydrogenase
Species: Manihot esculenta
Database: MapMan bin assignment (MapMan store resource 540)
Identifier: 5.2.10.3.3
Parent bin: Lipid metabolism > glycerolipid metabolism > glycerolipid degradation > glycerol metabolism

Genes assigned to this bin (3):
- LOC110621100 (glycerol-3-phosphate dehydrogenase [NAD(+)] GPDHC1, cytosolic)
- LOC110621924 (glycerol-3-phosphate dehydrogenase [NAD(+)] GPDHC1, cytosolic)
- LOC110625734 (probable glycerol-3-phosphate dehydrogenase [NAD(+)] 1, cytosolic)
